Organism: Brassica oleracea
Source: MapMan bin assignment (PLAZA 5.0)

Genes assigned to this bin (6):
BolC6t38473H, BolC2t09187H, BolC5t30382H, BolC8t49495H, BolC8t51882H, BolC6t39853H

MapMan bin: Protein biosynthesis > ribosome biogenesis > large ribosomal subunit (LSU) > LSU proteome > component RPL6
Identifier: 17.1.2.1.4
Parent bin: Protein biosynthesis > ribosome biogenesis > large ribosomal subunit (LSU) > LSU proteome
